Menaquinone biosynthesis in Xylanimonas oleitrophica

Class: Quinol/quinone metabolism. Proteins placed by automatic annotation (unreviewed entries).

Sub-pathway: menaquinol from 1,4-dihydroxy-2-naphthoate
Step 1 of 2: 1,4-dihydroxy-2-naphthoate polyprenyltransferase (EC 2.5.1.74). Genes: menA (DNL40_14520, A0A2W5WKP5)
  an all-trans-polyprenyl diphosphate + 1,4-dihydroxy-2-naphthoate + H(+) = a 2-demethylmenaquinol + CO2 + diphosphate [RHEA:26478]
Step 2 of 2: demethylmenaquinone methyltransferase (EC 2.1.1.163). Genes: menG (DNL40_14585, A0A2W5WUD0)
  a 2-demethylmenaquinol + S-adenosyl-L-methionine = a menaquinol + S-adenosyl-L-homocysteine + H(+) [RHEA:42640]

Not placed at a step:
Member: o-succinylbenzoate synthase (EC 4.2.1.113). Genes: menC (DNL40_14540, A0A2W5WKW0)
  (1R,6R)-6-hydroxy-2-succinyl-cyclohexa-2,4-diene-1-carboxylate = 2-succinylbenzoate + H2O [RHEA:10196]
Member: 2-succinyl-5-enolpyruvyl-6-hydroxy-3-cyclohexene-1-carboxylic-acid synthase (EC 2.2.1.9). Genes: menD (DNL40_14545, A0A2W5WKU5)
  isochorismate + 2-oxoglutarate + H(+) = 5-enolpyruvoyl-6-hydroxy-2-succinyl-cyclohex-3-ene-1-carboxylate + CO2 [RHEA:25593]
Member: 1,4-dihydroxy-2-naphthoyl-CoA synthase (EC 4.1.3.36). Genes: menB (DNL40_14535, A0A2W5WJU3)
  2-succinylbenzoyl-CoA + H(+) = 1,4-dihydroxy-2-naphthoyl-CoA + H2O [RHEA:26562]
